One subsystem of Aeromonas_bestiarum_S6_bc6_testmultiplegenomes (TheMEMOLab/SalmonMicrobialGenomeAtlas_SMGA), a genome-scale metabolic model of Aeromonas bestiarum: 8 reactions and 14 genes.

1. Acetoacetyl Coenzyme A:Acetate Coa-Transferase, EC 6.2.1.16
   Acetoacetate + ATP + CoA → Acetoacetyl-CoA + AMP + Diphosphate  (cytosol)
   Genes: (Aeromonas_bestiarum_S6_bc6__testmultiplegenomes.RAST.CDS.2909 or Aeromonas_bestiarum_S6_bc6__testmultiplegenomes.RAST.CDS.1487 or Aeromonas_bestiarum_S6_bc6__testmultiplegenomes.RAST.CDS.2518 or Aeromonas_bestiarum_S6_bc6__testmultiplegenomes.RAST.CDS.2687 or Aeromonas_bestiarum_S6_bc6__testmultiplegenomes.RAST.CDS.1397) or Aeromonas_bestiarum_S6_bc6__testmultiplegenomes.RAST.CDS.3545

2. Acylyl-CoA reductase
   H+ + NADPH + acryloyl-CoA(4-) ⇌ NADP+ + Propanoyl-CoA  (cytosol)
   Genes: Aeromonas_bestiarum_S6_bc6__testmultiplegenomes.RAST.CDS.3746

3. 2-Methylcitrate Synthase, EC 2.3.3.5
   H2O + Oxaloacetate + Propanoyl-CoA → 2-methylcitrate(3-) + CoA + H+  (cytosol)
   Genes: Aeromonas_bestiarum_S6_bc6__testmultiplegenomes.RAST.CDS.1260

4. 2-methylcitrate dehydratase, EC 4.2.1.79
   2-methylcitrate(3-) → (Z)-but-2-ene-1,2,3-tricarboxylate + H2O  (cytosol)
   Genes: Aeromonas_bestiarum_S6_bc6__testmultiplegenomes.RAST.CDS.1258

5. 2-Methylisocitrate Dehydratase, EC 4.2.1.99
   (Z)-but-2-ene-1,2,3-tricarboxylate + H2O ⇌ (2S,3R)-3-hydroxybutane-1,2,3-tricarboxylate  (cytosol)
   Genes: Aeromonas_bestiarum_S6_bc6__testmultiplegenomes.RAST.CDS.3139

6. methylisocitrate lyase, EC 4.1.3.30
   (2S,3R)-3-hydroxybutane-1,2,3-tricarboxylate ⇌ Pyruvate + Succinate  (cytosol)
   Genes: Aeromonas_bestiarum_S6_bc6__testmultiplegenomes.RAST.CDS.1261

7. Phosphate acetyltransferase, EC 2.3.1.222, 2.3.1.8
   phosphate + Propanoyl-CoA → CoA + Propanoyl phosphate  (cytosol)
   Genes: Aeromonas_bestiarum_S6_bc6__testmultiplegenomes.RAST.CDS.2734

8. 2-Oxobutanoate formate lyase, EC 2.3.1, 2.3.1.54
   2-Oxobutanoate + CoA → Formate + Propanoyl-CoA  (cytosol)
   Genes: Aeromonas_bestiarum_S6_bc6__testmultiplegenomes.RAST.CDS.561 or Aeromonas_bestiarum_S6_bc6__testmultiplegenomes.RAST.CDS.898

Subsystem: Propanoate metabolism